D-Glutamine and D-glutamate metabolism in Aliivibrio finisterrensis
Subsystem of Aliivibrio_finisterrensis_MAG_02_testmultiplegenomes (TheMEMOLab/SalmonMicrobialGenomeAtlas_SMGA), a genome-scale metabolic model of Aliivibrio finisterrensis. It holds 3 reactions and 4 genes.
The model file names no subsystems; reactions are grouped by the subsystem or pathway that their identifiers have in BiGG, VMH, KEGG or MetaCyc, so a group may be only a fragment of its pathway.

- L-Glutamate ⇌ D-Glutamate in the cytosol. glutamate racemase (EC 5.1.1.3), encoded by Aliivibrio_finisterrensis_MAG_02__testmultiplegenomes.RAST.CDS.1081 or Aliivibrio_finisterrensis_MAG_02__testmultiplegenomes.RAST.CDS.1801.
- ATP + D-Glutamate + UDP-N-acetylmuramoyl-L-alanine → H+ + ADP + Phosphate + UDP-N-acetylmuramoyl-L-alanyl-D-glutamate in the cytosol. UDP N acetylmuramoyl L alanine D glutamate ligaseADP forming (EC 6.3.2.9), encoded by Aliivibrio_finisterrensis_MAG_02__testmultiplegenomes.RAST.CDS.4754.
- ATP + L-Alanine + UDP-N-acetylmuramate → H+ + ADP + Phosphate + UDP-N-acetylmuramoyl-L-alanine in the cytosol. UDP N acetylmuramate L alanine ligase ADP forming (EC 6.3.2.8), encoded by Aliivibrio_finisterrensis_MAG_02__testmultiplegenomes.RAST.CDS.4751.